One subsystem of Gut microbiome atlas model msp_1577, a genome-scale metabolic model of unclassified Clostridiales 5 (metagenomic species pangenome msp_1577): 3 reactions.
The model file names no subsystems; reactions are grouped by the subsystem or pathway that their identifiers have in BiGG, VMH, KEGG or MetaCyc, so a group may be only a fragment of its pathway.

- H2O + 3-Fumarylpyruvate → Pyruvate + H+ + Fumarate in the cytosol. 3-Fumarylpyruvate acylhydrolase (EC 3.7.1.5), no gene assigned.
- ATP + CoA + H+ + 4-Hydroxyphenylacetate → PPi + AMP + 4-Hydroxyphenylacetyl-CoA in the cytosol. 4-Hydroxyphenylacetate:CoA ligase (AMP-forming) (EC 6.2.1.30, 6.2.1.-), no gene assigned.
- NADH + H+ + 3,4-Dihydroxymandelaldehyde → NAD + 3,4-Dihydroxyphenylethyleneglycol in the cytosol. 3,4-Dihydroxyphenylethyleneglycol:NAD+ oxidoreductase (EC 1.1.1.1), no gene assigned.

Subsystem: Tyrosine metabolism